# Lipoic acid metabolism - Brevipalpus obovatus
KEGG pathway bobo00785
Organism: Brevipalpus obovatus (Eukaryotes > Animals > other Arthropods > Chelicerates)
Derived from the reference map by orthology, which does not show that the pathway is active here.
Only part of this genome's gene assignments is listed here.
Class: Metabolism > Metabolism of cofactors and vitamins

Glycine cleavage system (module M00621, partly present)
1. Glycine + Lipoylprotein => [Protein]-S8-aminomethyldihydrolipoyllysine + CO2. Reaction R03425.
2. [Protein]-S8-aminomethyldihydrolipoyllysine + Tetrahydrofolate <=> Dihydrolipoylprotein + 5,10-Methylenetetrahydrofolate + Ammonia (R04125, EC 2.1.2.10). Catalysed by glycine cleavage system T protein (aminomethyltransferase): 141857904.
3. Dihydrolipoylprotein <=> Lipoylprotein. Dihydrolipoylprotein + NAD+ <=> Lipoylprotein + NADH + H+ (R03815, EC 1.8.1.4). Catalysed by dihydrolipoyl dehydrogenase: 141849759.
4. From the substrate of step 2: Glycine + Tetrahydrofolate => Ammonia + 5,10-Methylenetetrahydrofolate. Glycine + Tetrahydrofolate + NAD+ <=> 5,10-Methylenetetrahydrofolate + Ammonia + CO2 + NADH + H+ (R01221, EC 1.4.1.27). Catalysed by dihydrolipoyl dehydrogenase: 141849759; glycine cleavage system T protein (aminomethyltransferase): 141857904.

Further reactions
- Enzyme N6-(dihydrolipoyl)lysine <=> Enzyme N6-(lipoyl)lysine. Enzyme N6-(dihydrolipoyl)lysine + NAD+ <=> Enzyme N6-(lipoyl)lysine + NADH + H+ (R07618, EC 1.8.1.4). Catalysed by dihydrolipoyl dehydrogenase: 141849759.
